Ubiquinone biosynthesis in Certhia familiaris

Class: Cofactor biosynthesis. Proteins placed by automatic annotation (unreviewed entries).

Member: 4-hydroxybenzoate polyprenyltransferase (EC 2.5.1.39). Genes: Ubiad1 (CERFAM_R11240, A0A851S264)
  all-trans-decaprenyl diphosphate + 4-hydroxybenzoate = 4-hydroxy-3-(all-trans-decaprenyl)benzoate + diphosphate [RHEA:44564]
  menadiol + (2E,6E,10E)-geranylgeranyl diphosphate = menaquinol-4 + diphosphate [RHEA:74083]
Other members. Genes: Coq8a (CERFAM_R12818, A0A851RT57), Coq9 (CERFAM_R03769, A0A851S6U2)
